MapMan bin: Secondary metabolism > betaines
Species: Digitaria exilis
Database: MapMan bin assignment (PLAZA 5.0)
Identifier: 9.3
Parent bin: Secondary metabolism
Child terms with annotated genes: Secondary metabolism > betaines > glycinebetaine biosynthesis (5)

Secondary metabolism > betaines > glycinebetaine biosynthesis (5):
Dexi4A01G0022400, Dexi4B01G0021640, Dexi6A01G0013850, Dexi6B01G0012100, Dexi7A01G0009070
